GDP-L-fucose biosynthesis via de novo pathway in Rippkaea orientalis PCC 8801

Class: Nucleotide-sugar biosynthesis. Proteins placed by automatic annotation (unreviewed entries).

Sub-pathway: GDP-L-fucose from GDP-alpha-D-mannose
Step 2 of 2: GDP-L-fucose synthase (EC 1.1.1.271). Genes: fcl (PCC8801_2562, B7K4R4)
  GDP-beta-L-fucose + NADP(+) = GDP-4-dehydro-alpha-D-rhamnose + NADPH + H(+) [RHEA:18885]
